Protein modification > phosphorylation > TKL protein kinase superfamily > protein kinase (MAP3K-RAF)
Triticum turgidum, MapMan bin assignment (PLAZA 5.0)

Identifier: 18.4.1.30
Parent bin: Protein modification > phosphorylation > TKL protein kinase superfamily

Genes assigned to this bin (84):
TRITD1Av1G070570 TRITD1Av1G197990 TRITD1Bv1G084240 TRITD1Bv1G187410 TRITD2Av1G046120 TRITD2Av1G248370 TRITD2Av1G291610 TRITD2Av1G291620 TRITD2Av1G291670 TRITD2Bv1G059910 TRITD2Bv1G210550 TRITD2Bv1G261380 TRITD2Bv1G261400 TRITD3Av1G003600 TRITD3Av1G049340 TRITD3Av1G155690 TRITD3Av1G180250 TRITD3Av1G181540 TRITD3Av1G181840 TRITD3Av1G233450 TRITD3Av1G240480 TRITD3Bv1G058680 TRITD3Bv1G135290 TRITD3Bv1G160930 TRITD3Bv1G162740
TRITD3Bv1G163400 TRITD3Bv1G222000 TRITD3Bv1G230400 TRITD3Bv1G232030 TRITD4Av1G009730 TRITD4Av1G134780 TRITD4Av1G202650 TRITD4Bv1G002590 TRITD4Bv1G055540 TRITD4Bv1G164470 TRITD5Av1G031310 TRITD5Av1G045620 TRITD5Av1G093900 TRITD5Av1G187760 TRITD5Av1G199510 TRITD5Av1G202570 TRITD5Av1G206020 TRITD5Av1G206670 TRITD5Av1G229390 TRITD5Bv1G030220 TRITD5Bv1G043010 TRITD5Bv1G076670 TRITD5Bv1G126000 TRITD5Bv1G177650 TRITD5Bv1G194390
TRITD5Bv1G198000 TRITD5Bv1G202100 TRITD5Bv1G202950 TRITD5Bv1G228940 TRITD5Bv1G252820 TRITD6Av1G017640 TRITD6Av1G059560 TRITD6Av1G085990 TRITD6Av1G095290 TRITD6Av1G128570 TRITD6Av1G137180 TRITD6Av1G189500 TRITD6Av1G195350 TRITD6Av1G206140 TRITD6Bv1G025160 TRITD6Bv1G068340 TRITD6Bv1G090340 TRITD6Bv1G098290 TRITD6Bv1G121590 TRITD6Bv1G179730 TRITD6Bv1G201950 TRITD7Av1G044020 TRITD7Av1G062980 TRITD7Av1G173340 TRITD7Av1G209280
TRITD7Av1G255570 TRITD7Av1G265290 TRITD7Bv1G000780 TRITD7Bv1G017330 TRITD7Bv1G039730 TRITD7Bv1G130380 TRITD7Bv1G162110 TRITD7Bv1G205360 TRITD7Bv1G216880
